A KEGG organism pathway
Organism: Tropicibacter oceani (Prokaryotes > Bacteria > Alphaproteobacteria > Tropicibacter)
Derived from the reference map by orthology, which does not show that the pathway is active here.

## Reactions
1D-myo-Inositol 3-phosphate => myo-Inositol. 1D-myo-Inositol 3-phosphate + H2O <=> myo-Inositol + Orthophosphate (R01187, EC 3.1.3.25). Catalysed by myo-inositol-1(or 4)-monophosphatase: QF118_00465, QF118_07825.
Inositol 1-phosphate => myo-Inositol. Inositol 1-phosphate + H2O <=> myo-Inositol + Orthophosphate (R01185, EC 3.1.3.25). Catalysed by myo-inositol-1(or 4)-monophosphatase: QF118_00465, QF118_07825.
myo-Inositol <=> 2,4,6/3,5-Pentahydroxycyclohexanone. myo-Inositol + NAD+ <=> 2,4,6/3,5-Pentahydroxycyclohexanone + NADH + H+ (R01183, EC 1.1.1.18). Catalysed by myo-inositol 2-dehydrogenase / D-chiro-inositol 1-dehydrogenase: iolG (QF118_01860).
2,4,6/3,5-Pentahydroxycyclohexanone <=> 3D-3,5/4-Trihydroxycyclohexane-1,2-dione. 2,4,6/3,5-Pentahydroxycyclohexanone <=> 3D-3,5/4-Trihydroxycyclohexane-1,2-dione + H2O (R02782, EC 4.2.1.44). Catalysed by inosose dehydratase: QF118_01890.
3D-3,5/4-Trihydroxycyclohexane-1,2-dione => 5-Deoxy-D-glucuronate. 3D-3,5/4-Trihydroxycyclohexane-1,2-dione + H2O <=> 5-Deoxy-D-glucuronate (R08603, EC 3.7.1.22). Catalysed by 3D-(3,5/4)-trihydroxycyclohexane-1,2-dione acylhydrolase (decyclizing): iolD (QF118_01880).
5-Deoxy-D-glucuronate <=> 2-Deoxy-5-keto-D-gluconic acid (R08503, EC 5.3.1.30). Catalysed by 5-deoxy-glucuronate isomerase: QF118_01870.
2-Deoxy-5-keto-D-gluconic acid => 2-Deoxy-5-keto-D-gluconic acid 6-phosphate. 2-Deoxy-5-keto-D-gluconic acid + ATP <=> 2-Deoxy-5-keto-D-gluconic acid 6-phosphate + ADP (R05661, EC 2.7.1.92). Catalysed by 5-dehydro-2-deoxygluconokinase: iolC (QF118_01875).
3-Oxopropanoate => Acetyl-CoA. 3-Oxopropanoate + CoA + NAD+ <=> Acetyl-CoA + CO2 + NADH + H+ (R00705, EC 1.2.1.18, 1.2.1.27). Catalysed by malonate-semialdehyde dehydrogenase (acetylating) / methylmalonate-semialdehyde dehydrogenase: QF118_13905.
3-Oxopropanoate => Acetyl-CoA. 3-Oxopropanoate + CoA + NADP+ <=> Acetyl-CoA + CO2 + NADPH + H+ (R00706, EC 1.2.1.18). Catalysed by malonate-semialdehyde dehydrogenase (acetylating) / methylmalonate-semialdehyde dehydrogenase: QF118_13905.
Glycerone phosphate => D-Glyceraldehyde 3-phosphate. D-Glyceraldehyde 3-phosphate <=> Glycerone phosphate (R01015, EC 5.3.1.1). Catalysed by triosephosphate isomerase (TIM): tpiA (QF118_11805).
myo-Inositol 4-phosphate => myo-Inositol. myo-Inositol 4-phosphate + H2O <=> myo-Inositol + Orthophosphate (R01186, EC 3.1.3.25). Catalysed by myo-inositol-1(or 4)-monophosphatase: QF118_00465, QF118_07825.
1D-chiro-Inositol <=> 1-Keto-D-chiro-inositol. 1D-chiro-Inositol + NAD+ <=> 1-Keto-D-chiro-inositol + NADH + H+ (R09951, EC 1.1.1.369). Catalysed by myo-inositol 2-dehydrogenase / D-chiro-inositol 1-dehydrogenase: iolG.

The pathway described above: Inositol phosphate metabolism - Tropicibacter oceani
KEGG pathway try00562
Class: Metabolism > Carbohydrate metabolism
